Pathway: D-Amino acid metabolism - Aequorivita iocasae
KEGG pathway aic00470
Organism: Aequorivita iocasae (Prokaryotes > Bacteria > Bacteroidota > Aequorivita)
Derived from the reference map by orthology, which does not show that the pathway is active here.
Class: Metabolism > Metabolism of other amino acids

## Reactions
  L-Alanine <=> D-Alanine (R00401, EC 5.1.1.1). Catalysed by alanine racemase: alr (JK629_05560).
  D-Alanine => D-Alanyl-D-alanine. ATP + 2 D-Alanine <=> ADP + Orthophosphate + D-Alanyl-D-alanine (R01150, EC 6.3.2.4). Catalysed by D-alanine-D-alanine ligase: JK629_08815.
  D-Glutamine => D-Glutamate. D-Glutamine + H2O <=> D-Glutamate + Ammonia (R01579, EC 3.5.1.2). Catalysed by glutaminase: JK629_13290.
  D-Glutamate => UDP-N-acetylmuramoyl-L-alanyl-D-glutamate. ATP + UDP-N-acetylmuramoyl-L-alanine + D-Glutamate <=> ADP + Orthophosphate + UDP-N-acetylmuramoyl-L-alanyl-D-glutamate (R02783, EC 6.3.2.9). Catalysed by UDP-N-acetylmuramoylalanine--D-glutamate ligase: murD (JK629_08480).
  L-Glutamate <=> D-Glutamate (R00260, EC 5.1.1.3). Catalysed by glutamate racemase: murI (JK629_06660).
  LL-2,6-Diaminoheptanedioate <=> meso-2,6-Diaminoheptanedioate (R02735, EC 5.1.1.7). Catalysed by diaminopimelate epimerase: JK629_10305.
  meso-2,6-Diaminoheptanedioate => L-Lysine. meso-2,6-Diaminoheptanedioate <=> L-Lysine + CO2 (R00451, EC 4.1.1.20). Catalysed by diaminopimelate decarboxylase: lysA (JK629_09775).
